LPS lipid A biosynthesis in Dyella japonica A8

Class: Bacterial outer membrane biogenesis. Proteins placed by automatic annotation (unreviewed entries).

Member: glucosamine-1-phosphate N-acetyltransferase (EC 2.3.1.157); UDP-N-acetylglucosamine diphosphorylase (EC 2.7.7.23). Genes: glmU (HY57_04090, A0A075JX63)
  alpha-D-glucosamine 1-phosphate + acetyl-CoA = N-acetyl-alpha-D-glucosamine 1-phosphate + CoA + H(+) [RHEA:13725]
  N-acetyl-alpha-D-glucosamine 1-phosphate + UTP + H(+) = UDP-N-acetyl-alpha-D-glucosamine + diphosphate [RHEA:13509]
Member: UDP-3-O-(3-hydroxymyristoyl)glucosamine N-acyltransferase (EC 2.3.1.191). Genes: lpxD (HY57_18245, A0A075KA20)
  a UDP-3-O-[(3R)-3-hydroxyacyl]-alpha-D-glucosamine + a (3R)-hydroxyacyl-[ACP] = a UDP-2-N,3-O-bis[(3R)-3-hydroxyacyl]-alpha-D-glucosamine + holo-[ACP] + H(+) [RHEA:53836]
Member: lipid-A-disaccharide synthase (EC 2.4.1.182). Genes: lpxB (HY57_18260, A0A075K4A8)
  a lipid X + a UDP-2-N,3-O-bis[(3R)-3-hydroxyacyl]-alpha-D-glucosamine = a lipid A disaccharide + UDP + H(+) [RHEA:67828]
